Biotin biosynthesis in Xanthomonas cerealis pv. cerealis

Class: Cofactor biosynthesis. Proteins placed by automatic annotation (unreviewed entries).

Sub-pathway: 7,8-diaminononanoate from 8-amino-7-oxononanoate (SAM route)
Step 1 of 1: adenosylmethionine--8-amino-7-oxononanoate transaminase (EC 2.6.1.62). Genes: bioA (E4A48_02880, A0A514E9R7)
  (8S)-8-amino-7-oxononanoate + S-adenosyl-L-methionine = S-adenosyl-4-methylsulfanyl-2-oxobutanoate + (7R,8S)-7,8-diammoniononanoate [RHEA:16861]

Sub-pathway: biotin from 7,8-diaminononanoate
Step 1 of 2: dethiobiotin synthase (EC 6.3.3.3). Genes: bioD (E4A48_14315, A0A514EF98)
  (7R,8S)-7,8-diammoniononanoate + CO2 + ATP = (4R,5S)-dethiobiotin + ADP + phosphate + 3 H(+) [RHEA:15805]
Step 2 of 2: biotin synthase (EC 2.8.1.6). Genes: bioB (E4A48_18830, A0A514EHD3)
  (4R,5S)-dethiobiotin + (sulfur carrier)-SH + 2 reduced [2Fe-2S]-[ferredoxin] + 2 S-adenosyl-L-methionine = (sulfur carrier)-H + biotin + 2 5'-deoxyadenosine + 2 L-methionine + 2 oxidized [2Fe-2S]-[ferredoxin] [RHEA:22060]

Not placed at a step:
Member: malonyl-[acyl-carrier protein] O-methyltransferase (EC 2.1.1.197). Genes: bioC (E4A48_18810, A0A514EHE6)
  malonyl-[ACP] + S-adenosyl-L-methionine = malonyl-[ACP] methyl ester + S-adenosyl-L-homocysteine [RHEA:17105]
Member: 8-amino-7-oxononanoate synthase (EC 2.3.1.47). Genes: bioF (E4A48_18825, A0A514EHR2)
  6-carboxyhexanoyl-[ACP] + L-alanine + H(+) = (8S)-8-amino-7-oxononanoate + holo-[ACP] + CO2 [RHEA:42288]
Member: pimeloyl-[acyl-carrier protein] methyl ester esterase (EC 3.1.1.85). Genes: bioH (E4A48_18820, A0A514EHD4)
  6-carboxyhexanoyl-[ACP] methyl ester + H2O = 6-carboxyhexanoyl-[ACP] + methanol + H(+) [RHEA:42700]
